ATM signaling in development and disease
Organism: Danio rerio. WikiPathways WP3878.
This pathway was inferred from Homo sapiens pathway WP3878.gpml (WP3878_r140851) with a 92.0% conversion rate.
Classified as: G1 phase pathway; DNA repair pathway

This pathway is modeled after Figure 4 in the article "The ATM signaling network in development and disease" (See Bibliography).  When DNA is damaged, DDR begins to work on recuperating the damage through the appropriate cellular programs such as transcription, translation, etc etc. The ataxia-telangiectasia mutated (ATM) kinase acts as the main core of this pathway acting upon or receiving a lot of the reactions towards other gene products. ATM substrates use several different cell cycle checkpoints to determine the health of the DNA, and determine different types of disease/damage done to the DNA. The p38MAPK which is a reaction by ATM later leads to HSP27 which inhibits oxidative stress within the cell. DDR and ATM both work to help the cell recover from any damage it has received and understanding how ATM works will help increase doctors and scientists understanding of diseases, and their treatment. 

Proteins on this pathway have targeted assays available via the CPTAC Assay Portal.

Steps of the pathway (the order is not curated; it follows the arrows of the diagram):
1. DNA damage leads to mre11a:atf2:nbn:rad50:HMGN1:KAT5 complex
2. mre11a:atf2:nbn:rad50:HMGN1:KAT5 complex leads to atm
3. atm leads to (BX324164.5, mapk12b, mapk14b, mapk13)
4. atm leads to stk11
5. atm leads to BX664721.1:atm complex
6. atm leads to cdk5
7. atm leads to HMGN1:mdc1:atm:mre11a:rad50:nbn complex
8. (BX324164.5, mapk12b, mapk14b, mapk13) leads to hspb1:g6pd complex
9. hspb1:g6pd complex inhibits [Oxidative stress]
10. stk11 leads to AMPK (CABZ01067150.2)
11. AMPK (CABZ01067150.2) leads to (BX324164.5, mapk12b, mapk14b, mapk13)
12. AMPK (CABZ01067150.2) inhibits mtor
13. mtor inhibits [Autophagy]
14. BX664721.1:atm complex leads to nfkb1:ikbkg complex
15. BX664721.1:atm complex leads to uH2A (rnf20:rnf40 complex)
16. cdk5 leads to atm:PPP2CA (ppp2cab):hdac4 complex
17. HMGN1:mdc1:atm:mre11a:rad50:nbn complex leads to Checkpoint activation; G1/S; Intra-S; G2/M; SAC (cdc25b, chek1, atr, cdk2, cep63, mre11a, chek2, rbbp8, smc1al, tp53, bub1, [Cell cycle], aurkb, atm, nbn, rad50)
18. HMGN1:mdc1:atm:mre11a:rad50:nbn complex leads to uH2B (RNF168:rnf8 complex)
19. Reactive oxygen species leads to [Oxidative stress]
20. Reactive oxygen species leads to (BX324164.5, mapk12b, mapk14b, mapk13) (stimulated by lmnb2)
21. Reactive oxygen species leads to atm
22. Hypotonic stress leads to atmin
23. atmin leads to atm
24. ppm1db inhibits atm
25. chek1 inhibits cdk2
26. ppp5c:PPP2CA (ppp2cab) complex leads to atm
27. aurkb leads to atm
28. dclre1c leads to V(D)J
29. V(D)J leads to nfkb1:ikbkg complex
30. V(D)J leads to uH2A (rnf20:rnf40 complex) (with CSR)
31. tp53bp1 leads to CSR

Gene products (46): cdc25b, hspb1, rnf20, rnf168, chek1, atr, stk11, atm, cdk2, mre11a, cep63, BX664721.1, g6pd, ppp5c, ppp2cab, ppm1db, atf2, h2ax, mtor, atmin, rnf8, chek2, nfkb1, dclre1c, ikbkg, BX324164.5, rif1, hdac4, mdc1, nbn, cdk5, tp53bp1, nhej1, rad50, lmnb2, rbbp8, smc1al, prkdc, tp53, bub1, rnf40, aurkb, CABZ01067150.2, mapk12b, mapk14b, mapk13

Small molecules: Reactive oxygen species (HMDB0003125)

Linked pathways: PPP activation; Autophagy; Oxidative stress; Cell cycle; DNA repair
Diagram labels: Chromatin relaxation; Chromatin retention; Neuronal survival; Legend; ATM substrate; Cellular process or ATM function; Transcriptional silencing; Immunity
References:
- Stracker TH et al. (2013) The ATM signaling network in development and disease. Front Genet. PMID 23532176